Pathway: Butanoate metabolism - Tarenaya hassleriana (spider flower)
KEGG pathway thj00650
Organism: Tarenaya hassleriana (spider flower) (Eukaryotes > Plants > Eudicots > Caper family)
Genes are placed on KEGG's reference pathway by orthology. The organism may not use every step.
Class: Metabolism > Carbohydrate metabolism

## GABA (gamma-Aminobutyrate) shunt (module M00027, complete in this genome)
1) L-Glutamate => 4-Aminobutanoate. L-Glutamate <=> 4-Aminobutanoate + CO2 (R00261, EC 4.1.1.15). Catalysed by glutamate decarboxylase: 104805108, 104827229, 104821824, 104823826.
2) 4-Aminobutanoate <=> Succinate semialdehyde. 4-Aminobutanoate + Pyruvate <=> Succinate semialdehyde + L-Alanine (R10178, EC 2.6.1.96). Catalysed by 4-aminobutyrate---pyruvate transaminase: 104803008, 104803009.
3) Succinate semialdehyde => Succinate. Succinate semialdehyde + NAD+ + H2O <=> Succinate + NADH + H+ (R00713, EC 1.2.1.24). Catalysed by succinate-semialdehyde dehydrogenase, mitochondrial: 104808138.

## Ketone body biosynthesis, acetyl-CoA => acetoacetate/3-hydroxybutyrate/acetone (module M00088, partly present)
1) Acetyl-CoA <=> Acetoacetyl-CoA. 2 Acetyl-CoA <=> CoA + Acetoacetyl-CoA (R00238, EC 2.3.1.9). Catalysed by acetyl-CoA C-acetyltransferase: 104819035, 104812791.
2) Acetoacetyl-CoA + Acetyl-CoA => (S)-3-Hydroxy-3-methylglutaryl-CoA. (S)-3-Hydroxy-3-methylglutaryl-CoA + CoA <=> Acetyl-CoA + H2O + Acetoacetyl-CoA (R01978, EC 2.3.3.10). Catalysed by hydroxymethylglutaryl-CoA synthase: 104809428, 104806363, 104814221.
3) (S)-3-Hydroxy-3-methylglutaryl-CoA => Acetoacetate + Acetyl-CoA. (S)-3-Hydroxy-3-methylglutaryl-CoA <=> Acetyl-CoA + Acetoacetate (R01360, EC 4.1.3.4). Catalysed by hydroxymethylglutaryl-CoA lyase: 104800457, 104816941.
4) Acetoacetate <=> (R)-3-Hydroxybutanoate. Reaction R01361. No gene is listed for this step.
5) From the product of step 3: Acetoacetate => Acetone. Reaction R01366. No gene is listed for this step.

## Further reactions
Pyruvate => (S)-2-Acetolactate. (S)-2-Acetolactate + CO2 <=> 2 Pyruvate (R00226, EC 2.2.1.6). Catalysed by acetolactate synthase I/II/III large subunit: 104818184, 104821520; acetolactate synthase I/III small subunit: 104802427, 104826181, 104827170.
Butanoic acid => Butanoyl-CoA. ATP + Butanoic acid + CoA <=> AMP + Diphosphate + Butanoyl-CoA (R01176, EC 6.2.1.2). Catalysed by acetate/butyrate---CoA ligase: 104820275, 104802600, 104820274.
Crotonoyl-CoA <=> (S)-3-Hydroxybutanoyl-CoA. (S)-3-Hydroxybutanoyl-CoA <=> Crotonoyl-CoA + H2O (R03026, EC 4.2.1.17). Catalysed by enoyl-CoA hydratase: 104821796.
(S)-3-Hydroxybutanoyl-CoA <=> Acetoacetyl-CoA. (S)-3-Hydroxybutanoyl-CoA + NADP+ <=> Acetoacetyl-CoA + NADPH + H+ (R01976, EC 1.1.1.157). Catalysed by 3-hydroxybutyryl-CoA dehydrogenase: 104818085.
2-Oxoglutarate => 2-Hydroxyglutarate. 2-Hydroxyglutarate + FAD <=> 2-Oxoglutarate + FADH2 (R03534, EC 1.1.99.2). Catalysed by 2-hydroxyglutarate dehydrogenase: 104803249, 104803303.
4-Hydroxybutanoic acid <=> Succinate semialdehyde. 4-Hydroxybutanoic acid + NADP+ <=> Succinate semialdehyde + H+ + NADPH (R09281, EC 1.1.1.-). Catalysed by glyoxylate/succinic semialdehyde reductase: 104808825.

## Modules complete in this genome
GABA (gamma-Aminobutyrate) shunt (M00027)
